Organism: Halovenus salina JCM 30072, genome GCF_026410925.1 (Euryarchaeota); 11 of 16 orthologous groups of one pathway present.

- GltA, Citrate synthase (COG0372; EC 2.3.3.16): OSC37_RS04230 (WP_267163362.1, 377 aa), OSC37_RS10595 (WP_267161444.1, 391 aa)
- AcnA, Aconitase A (COG1048; EC 4.2.1.3): OSC37_RS10490 (WP_267161426.1, 654 aa), OSC37_RS15290 (WP_267162299.1, 909 aa)
- Icd, Isocitrate dehydrogenase (COG0538; EC 1.1.1.42): OSC37_RS06710 (WP_267163827.1, 420 aa)
- LeuB, Isocitrate dehydrogenase (COG0473; EC 1.1.1.42): OSC37_RS12870 (WP_267161842.1, 327 aa)
- SucD, Succinyl-CoA synthetase, alpha subunit (COG0074; EC 6.2.1.5): OSC37_RS13655 (WP_267161987.1, 289 aa)
- SucC, Succinyl-CoA synthetase, beta subunit (COG0045; EC 6.2.1.5): OSC37_RS13660 (WP_267161988.1, 384 aa)
- SdhA, Succinate dehydrogenase, flavoprotein subunit (COG1053; EC 1.3.5.1): OSC37_RS02945 (WP_267163111.1, 608 aa)
- SdhB/FrdB, Succinate dehydrogenase, Fe-S protein subunit (COG0479; EC 1.3.5.1): OSC37_RS02940 (WP_267163110.1, 290 aa)
- FumC, Fumarase hydratase, class II (COG0114; EC 4.2.1.2): OSC37_RS04880 (WP_267163479.1, 469 aa)
- Mdh, Malate dehydrogenase (COG0039; EC 1.1.1.37): OSC37_RS09440 (WP_267161221.1, 304 aa)
- AllD, Malate dehydrogenase (COG2055; EC 1.1.1.37): OSC37_RS15980 (WP_267162428.1, 368 aa)
Not found in this genome: AcnB (COG1049), IcdM (COG2838), SucA (COG0567), TtdA (COG1951), FumA (COG1838)

Pathway or system: TCA cycle.
